Lipoate biosynthesis in secondary endosymbiont of Ctenarytaina eucalypti

Genome GCF_000287335.1 (Gammaproteobacteria); 2 of 3 orthologous groups present.

- LipA, Lipoate synthase (COG0320; EC 2.8.1.8): A359_RS01165 (WP_014887981.1, 321 aa)
  [[Fe-S] cluster scaffold protein carrying a second [4Fe-4S](2+) cluster] + N(6)-octanoyl-L-lysyl-[protein] + 2 oxidized [2Fe-2S]-[ferredoxin] + 2 S-adenosyl-L-methionine + 4 H(+) = [[Fe-S] cluster scaffold protein] + N(6)-[(R)-dihydrolipoyl]-L-lysyl-[protein] + 4 Fe(3+) + 2 hydrogen sulfide + 2 5'-deoxyadenosine + 2 L-methionine + 2 reduced [2Fe-2S]-[ferredoxin]
- LipB, Lipoate-protein ligase B (COG0321; EC 2.3.1.181): A359_RS01160 (WP_014887980.1, 219 aa)
  octanoyl-[ACP] + L-lysyl-[protein] = N(6)-octanoyl-L-lysyl-[protein] + holo-[ACP] + H(+)
Not found in this genome: LplA (COG0095)
